Pathway: Polyketide sugar unit biosynthesis - Tateyamaria omphalii
KEGG pathway tom00523
Organism: Tateyamaria omphalii (Prokaryotes > Bacteria > Alphaproteobacteria > Tateyamaria)
The steps and any description are KEGG's general ones. This genome's genes are matched to them by orthology.
Class: Metabolism > Metabolism of terpenoids and polyketides

dTDP-L-Rha biosynthesis, Glc-1P => dTDP-L-Rha (module M00793, complete in this genome)
1. D-Glucose 1-phosphate => dTDP-glucose. dTTP + D-Glucose 1-phosphate <=> Diphosphate + dTDP-glucose (R02328, EC 2.7.7.24). Catalysed by glucose-1-phosphate thymidylyltransferase: BWR18_21235.
2. dTDP-glucose => dTDP-4-oxo-6-deoxy-D-glucose. dTDP-glucose <=> dTDP-4-oxo-6-deoxy-D-glucose + H2O (R06513, EC 4.2.1.46). Catalysed by dTDP-glucose 4,6-dehydratase: BWR18_21250.
3. dTDP-4-oxo-6-deoxy-D-glucose <=> dTDP-4-dehydro-beta-L-rhamnose (R06514, EC 5.1.3.13). Catalysed by dTDP-4-dehydrorhamnose 3,5-epimerase: BWR18_21255.
4. dTDP-4-dehydro-beta-L-rhamnose => dTDP-L-rhamnose. dTDP-L-rhamnose + NADP+ <=> dTDP-4-dehydro-beta-L-rhamnose + NADPH + H+ (R02777, EC 1.1.1.133). Catalysed by dTDP-4-dehydrorhamnose reductase: BWR18_21240.

Modules complete in this genome
* dTDP-L-Rha biosynthesis, Glc-1P => dTDP-L-Rha (M00793)
